Mycolicibacterium septicum PDNC012

Carbohydrate-active enzymes of this genome, by CAZy family (locus or protein name [GenBank protein]).
Taxonomy ID: 98668
Lineage: cellular organisms; Bacteria; Bacillati; Actinomycetota; Actinomycetes; Mycobacteriales; Mycobacteriaceae; Mycolicibacterium
Glycoside Hydrolases (GH) in 46 proteins; GlycosylTransferases (GT) in 52 proteins; Carbohydrate Esterases (CE) in 24 proteins; Carbohydrate-Binding Modules (CBM) in 10 proteins

GH2
  JVX95_21155 [QRY55018.1]
GH3
  JVX95_06705 [QRY53033.1]
  JVX95_16770 [QRY54919.1]
GH5
  JVX95_00695 [QRY51965.1]
  JVX95_04705 [QRY54695.1]
GH6
  JVX95_07335 [QRY53138.1]
GH13
  JVX95_26790 [QRY51003.1]
  JVX95_19610 (TreY) [QRY49759.1]
  JVX95_21415 [QRY50066.1]
  JVX95_25460 [QRY50770.1]
  JVX95_04115 (TreS) [QRY52571.1]
GH15
  JVX95_24775 [QRY50654.1]
GH16
  JVX95_08040 [QRY54766.1]
  JVX95_28900 [QRY51381.1]
GH19
  JVX95_30825 [QRY51721.1]
GH27
  JVX95_27785 [QRY51177.1]
GH38
  JVX95_11595 [QRY53901.1]
GH57
  JVX95_15910 [QRY49105.1]
GH63
  JVX95_05040 [QRY52737.1]
GH65
  JVX95_12875 [QRY54855.1]
GH71
  JVX95_01140 [QRY52042.1]
GH76
  JVX95_08585 [QRY53362.1]
GH77
  JVX95_21835 (MalQ) [QRY50138.1]
GH130
  JVX95_10785 [QRY53761.1]
GH178
  JVX95_04010 [QRY52554.1]
GH183
  JVX95_14885 [QRY54483.1]
  JVX95_24005 [QRY55082.1]
  JVX95_24120 [QRY50535.1]
  JVX95_07385 [QRY54750.1]
  JVX95_02730 [QRY54655.1]
GHnc
  JVX95_20755 [QRY49954.1]
  JVX95_25910 [QRY50846.1]
  JVX95_24040 [QRY50519.1]
  JVX95_23640 [QRY50449.1]
  JVX95_30875 [QRY51727.1]
  JVX95_02810 [QRY54656.1]
  JVX95_25185 [QRY50723.1]
  JVX95_29180 [QRY51426.1]
  JVX95_27610 [QRY51143.1]
  JVX95_25180 [QRY50722.1]
  JVX95_04890 [QRY52711.1]
  JVX95_04825 [QRY52698.1]
GT1
  JVX95_19950 [QRY49814.1]
  JVX95_13190 [QRY54179.1]
  JVX95_19985 [QRY49821.1]
  JVX95_19960 [QRY49816.1]
  JVX95_08515 [QRY54772.1]
  JVX95_17475 [QRY49390.1]
  JVX95_13200 [QRY54180.1]
  JVX95_06100 [QRY52925.1]
GT2
  JVX95_31025 (fragment) [QRY51757.1]
  JVX95_13880 [QRY54305.1]
  JVX95_11830 (MftF) [QRY53944.1]
  JVX95_03415 [QRY52449.1]
  JVX95_11955 [QRY53968.1]
  JVX95_02070 [QRY54646.1]
  JVX95_27125 [QRY51060.1]
  JVX95_22740 [QRY50292.1]
  JVX95_03610 [QRY52481.1]
GT4
  JVX95_21325 [QRY50050.1]
  JVX95_30075 [QRY51585.1]
  JVX95_10775 (fragment) [QRY54809.1]
  JVX95_23495 (PimB) [QRY50423.1]
  JVX95_10380 [QRY53690.1]
  JVX95_01195 [QRY52052.1]
  JVX95_01170 [QRY52048.1]
  JVX95_30055 [QRY51582.1]
  JVX95_09875 (MshA) [QRY53599.1]
  JVX95_18295 [QRY49525.1]
  JVX95_04020 [QRY52556.1]
  JVX95_15905 [QRY49104.1]
  JVX95_06630 [QRY53021.1]
  JVX95_27690 (GlgA) [QRY51159.1]
  JVX95_30080 [QRY51586.1]
GT20
  JVX95_00795 [QRY51982.1]
GT28
  JVX95_23360 (MurG) [QRY55071.1]
GT35
  JVX95_26785 [QRY51002.1]
GT39
  JVX95_29380 [QRY51461.1]
GT51
  JVX95_24300 (Pona2) [QRY50566.1]
  JVX95_02355 (Pona2) [QRY52259.1]
  JVX95_04980 [QRY52725.1]
GT53
  JVX95_03510 [QRY54670.1]
  JVX95_03515 [QRY52465.1]
  JVX95_30095 [QRY55198.1]
  JVX95_03505 [QRY52464.1]
GT81
  JVX95_27710 [QRY51163.1]
GT83
  JVX95_22585 [QRY50266.1]
GT85
  JVX95_03500 [QRY52463.1]
GT87
  JVX95_27970 [QRY51211.1]
  JVX95_23460 [QRY50417.1]
GT89
  JVX95_03595 [QRY54673.1]
GT119
  JVX95_23365 (FtsW) [QRY50400.1]
  JVX95_05285 [QRY52780.1]
GTnc
  JVX95_13805 [QRY54290.1]
CE1
  JVX95_10325 [QRY53680.1]
  JVX95_14780 [QRY54465.1]
  JVX95_21435 [QRY50070.1]
  JVX95_03585 [QRY54672.1]
  JVX95_04435 [QRY54692.1]
  JVX95_03590 [QRY52478.1]
CE4
  JVX95_28470 [QRY51302.1]
  JVX95_27360 [QRY51098.1]
CE5
  JVX95_28985 [QRY51397.1]
  JVX95_12380 [QRY54840.1]
  JVX95_28910 [QRY51383.1]
  JVX95_10715 [QRY54808.1]
  JVX95_04640 [QRY52665.1]
  JVX95_12385 [QRY54040.1]
  JVX95_14860 [QRY54479.1]
  JVX95_00700 [QRY54617.1]
  JVX95_29935 [QRY55194.1]
  JVX95_12390 [QRY54041.1]
  JVX95_03300 [QRY52428.1]
  JVX95_24395 [QRY50581.1]
  JVX95_12395 [QRY54841.1]
CE9
  JVX95_14960 (NagA) [QRY54498.1]
CE14
  JVX95_28565 (McA) [QRY51319.1]
  JVX95_27875 (MshB) [QRY51192.1]
CBM2
  JVX95_20560 [QRY49920.1]
CBM48+GH13
  JVX95_26795 (GlgB) [QRY51004.1]
  JVX95_19615 (GlgX) [QRY49760.1]
  JVX95_04075 (GlgX) [QRY54682.1]
  JVX95_19605 (TreZ) [QRY49758.1]
CBM50
  JVX95_08120 [QRY53275.1]
  JVX95_20190 [QRY49854.1]
  JVX95_21785 [QRY50131.1]
CBM50+CBM50
  JVX95_19585 [QRY49754.1]
CBM50+CBM50+CBM50
  JVX95_20760 [QRY49955.1]